Type III secretion system in Lichenihabitans psoromatis PAMC 29148

Genome GCF_004323635.1 (Alphaproteobacteria); 11 of 37 orthologous groups present.

- MltE, Lytic murein transglycosylase or regulatory protein (may contain LysM/invasin domain), includes type III secretion system proteins IagB/IpgF/YsaH (COG0741): EY713_RS00980 (WP_131113154.1, 191 aa), EY713_RS13805 (WP_165491135.1, 161 aa), EY713_RS16835 (WP_131116997.1, 307 aa), EY713_RS18190 (WP_131117677.1, 760 aa), EY713_RS22130 (WP_131120232.1, 244 aa)
- SctD, Type III secretion system inner ring protein YscD/PrgH/EscD/HrpQ, SctD family (COG6011): EY713_RS12295 (WP_131115239.1, 297 aa)
- SctJ, Type III secretion system inner ring protein YscJ/PrgK/MxiJ/HrcJ, SctJ family (COG4669): EY713_RS12325 (WP_131115251.1, 250 aa)
- SctL, Flagellar biosynthesis/Type III secretion system stator protein FliH/YscL/OrgB/HrpE, SctL family (COG1317): EY713_RS12335 (WP_131115255.1, 223 aa)
- SctN, Flagellar biosynthesis/Type III secretion system ATPase FliI/YscN/InvC/EscN, SctN family (COG1157): EY713_RS12340 (WP_131115257.1, 443 aa)
- SctQ, Flagellar biosynthesis/Type III secretion system protein FliN/YscQ/SpaO/HrcQ, SctQ family (COG1886): EY713_RS12350 (WP_131115261.1, 339 aa)
- SctR, Type III secretion system protein YscR/SpaP/EscR/HrcR, SctR family (COG4790): EY713_RS12355 (WP_131115263.1, 218 aa)
- SctS, Type III secretion system protein YscS/SpaQ/EscS/HrcS, SctS family (COG4794): EY713_RS12360 (WP_131115265.1, 89 aa)
- SctT, Type III secretion system protein YscT/SpaR/EscT/HrcT, SctT family (COG4791): EY713_RS12365 (WP_131115267.1, 271 aa)
- SctU, Type III secretion system protein YscU/SpaS/EscU/HrcU, SctU family (COG4792): EY713_RS12370 (WP_131115268.1, 346 aa)
- SctV, Type III secretion system gate protein YscV/InvA/EscV/HrcV, SctV family (COG4789): EY713_RS12290 (WP_131115237.1, 650 aa)
Not found in this genome: FlgN (COG3418), LcrH (COG6021), LcrQ (COG6030), SctA (COG6009), SctB (COG6010), SctE (COG5613), SctF (COG6012), SctG (COG3126), SctI (COG6013), SctK (COG6014), SctO (COG6015), SctP (COG6016), SctW (COG6017), SycN (COG6023), TyeA (COG6024), YlqH (COG2257), YopE (COG6025), YopH (COG5599), YopM (COG4886), YopP (COG6026), YopR (COG6028), YopT (COG6029), YscB (COG6020), YscE (COG6019), YscG (COG6018), YscX (COG6022)
